Organism: Triticum aestivum
Source: MapMan bin assignment (PLAZA 5.0)

Genes assigned to this bin (6):
LOC123137494, LOC123160384, LOC123166357, LOC123149531, LOC123141534, LOC123127754

MapMan bin: Cell cycle organisation > mitosis and meiosis > chromosome segregation > kinetochore proteins > center kinetochore protein (Mis12)
Identifier: 13.3.2.3.3
Parent bin: Cell cycle organisation > mitosis and meiosis > chromosome segregation > kinetochore proteins
